Fatty acid biosynthesis in Alkalihalophilus marmarensis DSM 21297

Class: Lipid metabolism. Proteins placed by automatic annotation (unreviewed entries).

Member: beta-ketoacyl-[acyl-carrier-protein] synthase III (EC 2.3.1.180); branched-chain beta-ketoacyl-[acyl-carrier-protein] synthase (EC 2.3.1.300). Genes: fabH (A33I_14715, U6SNJ1)
  malonyl-[ACP] + acetyl-CoA + H(+) = 3-oxobutanoyl-[ACP] + CO2 + CoA [RHEA:12080]
  2-methylpropanoyl-CoA + malonyl-[ACP] + H(+) = 4-methyl-3-oxopentanoyl-[ACP] + CO2 + CoA [RHEA:42268]
  butanoyl-CoA + malonyl-[ACP] + H(+) = 3-oxohexanoyl-[ACP] + CO2 + CoA [RHEA:42248]
  hexanoyl-CoA + malonyl-[ACP] + H(+) = 3-oxooctanoyl-[ACP] + CO2 + CoA [RHEA:42256]
  3-methylbutanoyl-CoA + malonyl-[ACP] + H(+) = 5-methyl-3-oxohexanoyl-[ACP] + CO2 + CoA [RHEA:42272]
  propanoyl-CoA + malonyl-[ACP] + H(+) = 3-oxopentanoyl-[ACP] + CO2 + CoA [RHEA:42244]
  (2S)-2-methylbutanoyl-CoA + malonyl-[ACP] + H(+) = (4S)-4-methyl-3-oxohexanoyl-[ACP] + CO2 + CoA [RHEA:42276]
  pentanoyl-CoA + malonyl-[ACP] + H(+) = 3-oxoheptanoyl-[ACP] + CO2 + CoA [RHEA:42252]
  heptanoyl-CoA + malonyl-[ACP] + H(+) = 3-oxononanoyl-[ACP] + CO2 + CoA [RHEA:42260]
Member: 3-oxoacyl-[acyl-carrier-protein] reductase (EC 1.1.1.100). Genes: A33I_12540 (U6SQI0), A33I_08025 (U6SUN9)
  a (3R)-hydroxyacyl-[ACP] + NADP(+) = a 3-oxoacyl-[ACP] + NADPH + H(+) [RHEA:17397]
Member: beta-ketoacyl-[acyl-carrier-protein] synthase I (EC 2.3.1.41); beta-ketoacyl-[acyl-carrier-protein] synthase II (EC 2.3.1.179). Genes: A33I_14710 (U6SQL5)
  a fatty acyl-[ACP] + malonyl-[ACP] + H(+) = a 3-oxoacyl-[ACP] + holo-[ACP] + CO2 [RHEA:22836]
  (9Z)-hexadecenoyl-[ACP] + malonyl-[ACP] + H(+) = 3-oxo-(11Z)-octadecenoyl-[ACP] + holo-[ACP] + CO2 [RHEA:55040]
Other members. Genes: A33I_13725 (U6SMS0), acpP (A33I_12535, U6SN58), A33I_15085 (U6SQ26)
